Organism: Senegalimassilia faecalis. Proteins placed by automatic annotation (unreviewed entries).

Member. Genes: hypF (ET524_04895, A0A4Q2K2E3)
  C-terminal L-cysteinyl-[HypE protein] + carbamoyl phosphate + ATP + H2O = C-terminal S-carboxamide-L-cysteinyl-[HypE protein] + AMP + phosphate + diphosphate + H(+) [RHEA:55636]

Pathway: [NiFe] hydrogenase maturation (protein modification) in Senegalimassilia faecalis.
